MapMan bin: Multi-process regulation > TOR (Target Of Rapamycin) signalling > TORC complex > regulatory component RAPTOR
Species: Miscanthus sinensis
Database: MapMan bin assignment (PLAZA 5.0)
Identifier: 27.10.1.2
Parent bin: Multi-process regulation > TOR (Target Of Rapamycin) signalling > TORC complex

Genes assigned to this bin (2):
- Misin14G015300
- MisinT114200
